A KEGG organism pathway
Organism: Thermococcus kodakarensis (Prokaryotes > Archaea > Methanobacteriota > Thermococcus)
Derived from the reference map by orthology, which does not show that the pathway is active here.

[Reactions]
  Carbamoyl phosphate => Carbamate. ATP + Carbamate <=> ADP + Carbamoyl phosphate (R01395, EC 2.7.2.2). Catalysed by carbamate kinase: TK2158.
  Ammonia => L-Glutamine. ATP + L-Glutamate + Ammonia <=> ADP + Orthophosphate + L-Glutamine (R00253, EC 6.3.1.2). Catalysed by glutamine synthetase: TK1796.
  L-Glutamate <=> Ammonia. L-Glutamate + NAD+ + H2O <=> 2-Oxoglutarate + Ammonia + NADH + H+ (R00243, EC 1.4.1.3). Catalysed by glutamate dehydrogenase (NAD(P)+): TK1431.
  L-Glutamate <=> Ammonia. L-Glutamate + NADP+ + H2O <=> 2-Oxoglutarate + Ammonia + NADPH + H+ (R00248, EC 1.4.1.13, 1.4.1.3). Catalysed by glutamate dehydrogenase (NAD(P)+): TK1431; glutamate synthase (NADPH) small chain: TK0672, TK1325, TK1684, TK2074.
  L-Glutamine => L-Glutamate. 2 L-Glutamate + NADP+ <=> L-Glutamine + 2-Oxoglutarate + NADPH + H+ (R00114, EC 1.4.1.13). Catalysed by glutamate synthase (NADPH) small chain: TK0672, TK1325, TK1684, TK2074.

The pathway described above: Nitrogen metabolism - Thermococcus kodakarensis
KEGG pathway tko00910
Class: Metabolism > Energy metabolism
